Hippo signaling pathway - fly - Kryptolebias marmoratus (mangrove rivulus)
KEGG pathway kmr04391
Organism: Kryptolebias marmoratus (mangrove rivulus) (Eukaryotes > Animals > Fishes > other Teleostei)
Genes are placed on KEGG's reference pathway by orthology. The organism may not use every step.
Class: Environmental Information Processing > Signal transduction

[Interactions and regulation (reference wiring, genes placed by orthology)]
* llgl1/llgl2 inhibits prkci.
* prkci indirectly activates rassf2b/rassf4a.
* rassf2b/rassf4a inhibits stk3.
* stk3 activates lats1/lats2 and mob1a/108242606 [MOB1] by phosphorylation.
* lats1/lats2 inhibits yap1/108237007 [YAP1] by phosphorylation.
* actb2/actb1/108245850 [ACTB_G1] indirectly inhibits lats1/lats2.
* tp63 activates stk3.
* mapk10/mapk8a/mapk9 indirectly inhibits lats1/lats2.
* nf2a/nf2b binds 108246876 [WWC1].
* nf2a/nf2b activates sav1.
* 108246876 [WWC1] activates sav1.
* The complex of yap1/108237007 [YAP1] + tead1b group (tead1b, tead3a, tead1a, 108231638 [TEAD], 108246608 [TEAD]) induces expression of ccne1/ccne2, myca/mych/108251479 [MYC], 108246876 [WWC1], fjx1, crb2a and wnt1.
* crb2a binds crb2a.
* wtip/ajuba/limd1a inhibits sav1 and lats1/lats2.
* llgl1/llgl2 indirectly inhibits yap1/108237007 [YAP1].
* The complex of tshz3a group (tshz3a, tshz3b, 108232243 [TSHZ], 108237669 [TSHZ], 108242046 [TSHZ]) + yap1/108237007 [YAP1] induces expression of myca/mych/108251479 [MYC].

[Genes]
* wnt1 (108235196): protein Wnt-1 [K03209]
* ppp2r1bb (108243526): serine\/threonine-protein phosphatase 2A 65 kDa regulatory subunit A beta isoform [K03456]
* 108245193: partitioning defective 3 homolog isoform X1 [K04237]
* ppp2r2aa (108236503): serine\/threonine-protein phosphatase 2A 55 kDa regulatory subunit B alpha isoform [K04354]
* ppp2r2ab (108241377): serine\/threonine-protein phosphatase 2A 55 kDa regulatory subunit B alpha isoform [K04354]
* ppp2r2ca (108241547): protein phosphatase 2, regulatory subunit B, gamma a [K04354]
* 108243085: serine\/threonine-protein phosphatase 2A 55 kDa regulatory subunit B gamma isoform isoform X2 [K04354]
* ppp2r2d (108244753): serine\/threonine-protein phosphatase 2A 55 kDa regulatory subunit B delta isoform [K04354]
* 108245816: serine\/threonine-protein phosphatase 2A 55 kDa regulatory subunit B beta isoform isoform X1 [K04354]
* myca (108230277): transcriptional regulator Myc-A [K04377]
* mych (108249494): myelocytomatosis oncogene homolog [K04377]
* 108251479: transcriptional regulator Myc-B [K04377]
* ppp2cab (108238074): serine/threonine-protein phosphatase 2A catalytic subunit alpha isoform [K04382; EC 3.1.3.16]
* 108240607: serine/threonine-protein phosphatase 2A catalytic subunit beta isoform [K04382; EC 3.1.3.16]
* 108245884: serine/threonine-protein phosphatase 2A catalytic subunit beta isoform [K04382; EC 3.1.3.16]
* stk3 (108242124): serine/threonine kinase 3 [K04412]
* mapk10 (108230987): mitogen-activated protein kinase 10 isoform X1 [K04440; EC 2.7.11.24]
* mapk8a (108234067): mitogen-activated protein kinase 8 isoform X1 [K04440; EC 2.7.11.24]
* mapk9 (108240588): mitogen-activated protein kinase 9 isoform X1 [K04440; EC 2.7.11.24]
* smad1 (108231022): mothers against decapentaplegic homolog 1 [K04676]
* rereb (108231352): arginine-glutamic acid dipeptide repeats protein [K05628]
* rerea (108236785): arginine-glutamic acid dipeptide repeats protein isoform X1 [K05628]
* actb2 (108236185): actin, cytoplasmic 2 [K05692]
* actb1 (108244554): actin, cytoplasmic 1 [K05692]
* 108245850: actin, cytoplasmic-like [K05692]
* prkci (108232953): protein kinase C iota type isoform X1 [K06069; EC 2.7.11.13]
* pals1b (108233516): MAGUK p55 subfamily member 5b [K06091]
* pals1a (108247021): MAGUK p55 subfamily member 5-A [K06091]
* pard6gb (108237796): partitioning defective protein 6 [K06093]
* pard6b (108246092): partitioning defective protein 6 [K06093]
* pard6a (108250860): partitioning defective protein 6 [K06093]
* llgl1 (108236228): lethal(2) giant larvae protein [K06094]
* llgl2 (108248857): lethal(2) giant larvae protein [K06094]
* 108234862: multiple PDZ domain protein [K06095]
* si:dkey-92j12.5 (108241558): multiple PDZ domain protein [K06095]
* ccne1 (108237878): G1/S-specific cyclin-E1 [K06626]
* ccne2 (108240335): G1/S-specific cyclin-E1 [K06626]
* ywhae1 (108246551): 14-3-3 protein epsilon [K06630]
* 108248151: 14-3-3 protein epsilon [K06630]
* mob1a (108234424): MOB kinase activator 1 [K06685]
* 108242606: MOB kinase activator 1 [K06685]
* lats1 (108233497): serine/threonine-protein kinase LATS1 [K08791; EC 2.7.11.1]
* lats2 (108244207): serine/threonine-protein kinase LATS2 [K08791; EC 2.7.11.1]
* csnk1e (108235881): casein kinase I isoform X1 [K08960; EC 2.7.11.1]
* 108236195: casein kinase I [K08960; EC 2.7.11.1]
* 108232243: teashirt homolog 1 [K09236]
* tshz3a (108237426): teashirt homolog 3 [K09236]
* 108237669: teashirt homolog 2 isoform X1 [K09236]
* tshz3b (108237902): teashirt homolog 3b [K09236]
* 108242046: teashirt homolog 1 [K09236]
* tead1b (108228756): transcriptional enhancer factor TEF-1 isoform X1 [K09448]
* 108231638: transcriptional enhancer factor TEF-5 isoform X1 [K09448]
* tead3a (108235248): transcriptional enhancer factor TEF-5 [K09448]
* tead1a (108243483): transcriptional enhancer factor TEF-1a [K09448]
* 108246608: transcriptional enhancer factor TEF-3 isoform X1 [K09448]
* rassf2b (108233765): Ras association domain-containing protein 2/4 [K09851]
* rassf4a (108234133): Ras association domain-containing protein 2/4 [K09851]
* tp63 (108240212): tumor protein 63 isoform X2 [K10149]
* 108228900: disks large homolog 1 [K12076]
* 108238416: disks large homolog 1 isoform X3 [K12076]
* scrib (108230386): protein scribble [K16175]
* lix1l (108242126): LIX1-like protein [K16673]
* fjx1 (108239922): four-jointed box protein 1 [K16674]
* 108235091: palmitoyltransferase ZDHHC14-like isoform X1 [K16675; EC 2.3.1.225]
* zdhhc18a (108249056): palmitoyltransferase ZDHHC18a [K16675; EC 2.3.1.225]
* 108249682: palmitoyltransferase ZDHHC14 [K16675; EC 2.3.1.225]
* limd1b (108239645): lipoma-prefererred partner [K16676]
* lpp (108240214): lipoma-prefererred partner [K16676]
* crb2a (108246468): protein crumbs homolog 2a [K16681]
* wtip (108243318): Wilms tumor protein 1-interacting protein homolog isoform X1 [K16682]
* ajuba (108245923): LIM domain-containing protein ajuba [K16682]
* limd1a (108249041): LIM domain-containing protein 1 [K16682]
* nf2a (108246941): merlin [K16684]
* nf2b (108248420): merlin [K16684]
* 108246876: protein KIBRA [K16685]
* sav1 (108237562): scaffold protein salvador [K16686]
* yap1 (108236034): transcriptional coactivator YAP1 [K16687]
* 108237007: transcriptional coactivator YAP1 [K16687]
* dlg5a (108244496): discs large protein 5 [K24050]
* 108248719: discs large protein 5 [K24050]
